Transcriptional misregulation in cancer - Cercocebus atys (sooty mangabey)
KEGG pathway caty05202
Organism: Cercocebus atys (sooty mangabey) (Eukaryotes > Animals > Mammals > Primates)
The steps and any description are KEGG's general ones. This genome's genes are matched to them by orthology.
Class: Human Diseases > Cancer: overview

Interactions and regulation (reference wiring, genes placed by orthology):
- Key: -> activation, -| inhibition, => induced expression, =| repressed expression, --- binding, -+- dissociation, ..> indirect effect, -/- lost interaction, ... state change.
- SP1 --- ZBTB17
- CEBPA => PER2
- LYL1 --- TCF3
- SPI1 => CD14; ITGAM; 105592899 [FCGR1A]
- RXRA/RXRB/RXRG --- PPARG
- SIN3A --- NCOR1
- NFKBIZ --- NFKB1/RELA

Genes:
- HPGD (105597786): 15-hydroxyprostaglandin dehydrogenase [NAD(+)] [K00069; EC 1.1.1.141]
- FUT8 (105582843): alpha-(1,6)-fucosyltransferase [K00717; EC 2.4.1.68]
- ELANE (105591688): neutrophil elastase isoform X1 [K01327; EC 3.4.21.37]
- PLAT (105595760): tissue-type plasminogen activator isoform X1 [K01343; EC 3.4.21.68]
- PLAU (105597347): urokinase-type plasminogen activator isoform X1 [K01348; EC 3.4.21.73]
- GZMB (105600215): granzyme B [K01353; EC 3.4.21.79]
- MMP3 (105588770): stromelysin-1 [K01394; EC 3.4.24.17]
- MMP9 (105588504): matrix metalloproteinase-9 [K01403; EC 3.4.24.35]
- WNT16 (105598493): protein Wnt-16 [K01558]
- BAX (105595265): apoptosis regulator BAX isoform X1 [K02159]
- BCL2A1 (105571616): bcl-2-related protein A1 [K02162]
- CDK9 (105576252): cyclin-dependent kinase 9 [K02211; EC 2.7.11.22, 2.7.11.23]
- NFKB1 (105571369): nuclear factor NF-kappa-B p105 subunit isoform X1 [K02580]
- NGFR (105579459): tumor necrosis factor receptor superfamily member 16 isoform X1 [K02583]
- PER2 (105577907): period circadian protein homolog 2 isoform X1 [K02633]
- CD40 (105588507): tumor necrosis factor receptor superfamily member 5 isoform X1 [K03160]
- TRAF1 (105600240): TNF receptor-associated factor 1 isoform X1 [K03172]
- NTRK1 (105594539): high affinity nerve growth factor receptor isoform X1 [K03176; EC 2.7.10.1]
- ETV6 (105585155): ETS translocation variant 6/7 [K03211]
- ETV7 (105592634): ETS translocation variant 6/7 [K03211]
- POLK (105599284): DNA polymerase kappa [K03511; EC 2.7.7.7]
- PDGFA (105571784): platelet-derived growth factor subunit A isoform X1 [K04359]
- ELK4 (105576435): ETS domain-containing protein Elk-4 [K04376]
- MYC (105588384): myc proto-oncogene protein [K04377]
- IL1R2 (105583644): interleukin-1 receptor type 2 isoform X1 [K04387]
- TGFBR2 (105578253): TGF-beta receptor type-2 isoform X1 [K04388; EC 2.7.11.30]
- CD14 (105599891): monocyte differentiation antigen CD14 [K04391]
- GADD45G (105584287): growth arrest and DNA damage-inducible protein GADD45 gamma [K04402]
- GADD45B (105591754): growth arrest and DNA damage-inducible protein GADD45 beta [K04402]
- GADD45A (105595891): growth arrest and DNA damage-inducible protein GADD45 alpha [K04402]
- TP53 (105582225): cellular tumor antigen p53 isoform X1 [K04451]
- DDIT3 (105587252): DNA damage-inducible transcript 3 protein [K04452]
- MAX (105582838): protein max isoform X1 [K04453]
- MEF2C (105599094): myocyte-specific enhancer factor 2C isoform X1 [K04454]
- BCL2L1 (105582236): bcl-2-like protein 1 isoform X1 [K04570]
- NCOR1 (105571941): nuclear receptor co-repressor 1 [K04650]
- SMAD1 (105580754): mothers against decapentaplegic homolog 1 [K04676]
- SP1 (105580268): transcription factor Sp1 isoform X1 [K04684]
- ATM (105588729): serine-protein kinase ATM isoform X1 [K04728; EC 2.7.11.1]
- RELA (105577432): transcription factor p65 isoform X1 [K04735]
- IL3 (105599729): interleukin-3 [K04736]
- IL2RB (105575817): interleukin-2 receptor subunit beta isoform X1 [K05069]
- IGF1R (105594004): insulin-like growth factor 1 receptor isoform X1 [K05087; EC 2.7.10.1]
- CSF1R (105589873): macrophage colony-stimulating factor 1 receptor [K05090; EC 2.7.10.1]
- FLT3 (105597061): receptor-type tyrosine-protein kinase FLT3 [K05092; EC 2.7.10.1]
- FLT1 (105597064): vascular endothelial growth factor receptor 1 [K05096; EC 2.7.10.1]
- MET (105598476): hepatocyte growth factor receptor isoform X1 [K05099; EC 2.7.10.1]
- GRIA3 (105586308): glutamate receptor 3 isoform X1 [K05199]
- 105594209: theta defensin subunit A-like [K05230]
- IL6 (105595383): interleukin-6 isoform X1 [K05405]
- CD86 (105589768): T-lymphocyte activation antigen CD86 isoform X1 [K05413]
- CSF2 (105599730): granulocyte-macrophage colony-stimulating factor [K05427]
- IGF1 (105573305): insulin-like growth factor I isoform X1 [K05459]
- PTK2 (105581292): focal adhesion kinase 1 [K05725; EC 2.7.10.2]
- PTCRA (105591600): pre T-cell antigen receptor alpha [K06056]
- HDAC2 (105581404): histone deacetylase 2 [K06067; EC 3.5.1.98]
- HDAC1 (105594824): histone deacetylase 1 isoform X1 [K06067; EC 3.5.1.98]
- ITGAM (105599606): integrin alpha-M isoform X1 [K06461]
- 105592899: high affinity immunoglobulin gamma Fc receptor I [K06498]
- PROM1 (105579031): prominin 1 [K06532]
- TSPAN7 (105595603): tetraspanin-7 [K06571]
- ITGB7 (105580282): integrin beta-7 isoform X1 [K06590]
- CDKN2C (105571660): cyclin-dependent kinase inhibitor 2C [K06622]
- CDKN1B (105585139): cyclin-dependent kinase inhibitor 1B isoform X1 [K06624]
- CDKN1A (105592567): cyclin-dependent kinase inhibitor 1 [K06625]
- CCNA2 (105571513): cyclin-A [K06627]
- CCNA1 (105587868): cyclin-A [K06627]
- MDM2 (105600499): E3 ubiquitin-protein ligase Mdm2 isoform X1 [K06643; EC 2.3.2.27]
- 105574042: immunoglobulin heavy chain [K06856]
- 105574050: immunoglobulin heavy chain [K06856]
- 105574052: immunoglobulin heavy chain [K06856]
- 105574060: immunoglobulin heavy chain [K06856]
- 105574071: immunoglobulin heavy chain [K06856]
- 105574077: immunoglobulin heavy chain [K06856]
- 105574081: immunoglobulin heavy chain [K06856]
- 105574082: immunoglobulin heavy chain [K06856]
- 105574084: immunoglobulin heavy chain [K06856]
- 105575920: immunoglobulin heavy chain [K06856]
- 105575923: immunoglobulin heavy chain [K06856]
- 105575925: immunoglobulin heavy chain [K06856]
- 105576625: immunoglobulin heavy chain [K06856]
- 105576626: immunoglobulin heavy chain [K06856]
- 105577130: immunoglobulin heavy chain [K06856]
- 105577139: immunoglobulin heavy chain [K06856]
- 105577141: immunoglobulin heavy chain [K06856]
- 105577142: immunoglobulin heavy chain [K06856]
- 105577143: immunoglobulin heavy chain [K06856]
- 105577144: immunoglobulin heavy chain [K06856]
- 105577151: immunoglobulin heavy chain [K06856]
- 105594283: immunoglobulin heavy chain [K06856]
- FOXO1 (105587834): forkhead box protein O1 [K07201]
- HHEX (105587120): homeobox protein HEX [K08024]
- RUNX1 (105575404): runt-related transcription factor 1 [K08367]
- RXRA (105580532): retinoic acid receptor RXR-alpha isoform X1 [K08524]
- RXRB (105593512): retinoic acid receptor RXR-beta isoform X1 [K08525]
- RXRG (105598273): retinoic acid receptor RXR-gamma isoform X1 [K08526]
- RARA (105579577): retinoic acid receptor alpha [K08527]
- PPARG (105585799): peroxisome proliferator-activated receptor gamma isoform X1 [K08530]
- NR4A3 (105593033): nuclear receptor subfamily 4 group A member 3 [K08559]
- CDK14 (105573557): cyclin-dependent kinase 14 isoform X1 [K08821; EC 2.7.11.22]
- BMP2K (105576831): BMP-2-inducible protein kinase isoform X1 [K08854; EC 2.7.11.1]
- MAF (105600102): transcription factor Maf [K09035]
- ATF1 (105580351): cyclic AMP-dependent transcription factor ATF-1 isoform X1 [K09053]
- CEBPA (105578124): CCAAT/enhancer binding protein (C/EBP), alpha [K09055]
- TCF3 (105591727): transcription factor E2-alpha isoform X1 [K09063]
- TFE3 (105573117): transcription factor E3 [K09105]
- MYCN (105578607): N-myc proto-oncogene protein [K09109]
- KMT2A (105582478): histone-lysine N-methyltransferase 2A isoform X1 [K09186; EC 2.1.1.354]
- WT1 (105586768): Wilms tumor protein 1 [K09234]
- REL (105576429): proto-oncogene c-Rel [K09254]
- RUNX2 (105590944): runt-related transcription factor 2 [K09278]
- HMGA2 (105600525): high mobility group AT-hook protein 2 [K09283]
- PAX8 (105591113): paired box protein 8 [K09293]
- ZEB1 (105596967): zinc finger homeobox protein 1 [K09299]
- TLX1 (105581855): T-cell leukemia homeobox protein 1 [K09340]
- PBX1 (105598271): pre-B-cell leukemia transcription factor 1 [K09355]
- PAX3 (105587001): paired box protein 3/7 [K09381]
- PAX7 (105597652): paired box protein 3/7 [K09381]
- ETV1 (105589574): ets translocation variant 1 [K09431]
- ERG (105575440): transcriptional regulator ERG [K09435]
- FLI1 (105582635): friend leukemia integration 1 transcription factor [K09436]
- FEV (105587047): ETS oncogene family protein FEV [K09437]
- SPI1 (105592821): transcription factor PU.1 [K09438]
- MITF (105585681): microphthalmia-associated transcription factor isoform X1 [K09455]
- TMPRSS2 (105575473): transmembrane protease serine 2 isoform X1 [K09633; EC 3.4.21.122]
- CXCL8 (105596231): interleukin-8 [K10030]
- CEBPB (105585396): CCAAT/enhancer-binding protein beta [K10048]
- CEBPE (105598778): CCAAT/enhancer binding protein (C/EBP), epsilon [K10051]
- RUNX1T1 (105586572): CBFA2/RNUX1 translocation partner 1 [K10053]
- PML (105573504): protein PML isoform X1 [K10054; EC 2.3.2.-]
- ZBTB16 (105588661): zinc finger and BTB domain-containing protein 16 isoform X1 [K10055]
- JUP (105579647): junction plakoglobin [K10056]
- IGFBP3 (105588318): insulin-like growth factor-binding protein 3 [K10138]
- DDB2 (105592813): DNA damage-binding protein 2 isoform X1 [K10140]
- CCND2 (105582988): G1/S-specific cyclin-D2 [K10151]
- ZBTB17 (105599430): zinc finger and BTB domain-containing protein 17 isoform X1 [K10500]
- 105593887: T cell receptor alpha chain V region [K10784]
- 105584618: T-cell receptor beta chain V region [K10785]
- 105584628: T-cell receptor beta chain V region [K10785]
- 105589715: T-cell receptor beta chain V region [K10785]
- MPO (105583311): myeloperoxidase isoform X1 [K10789; EC 1.11.2.2]
- 105572650: histone H3.1 [K11253]
- H3F3A (105576930): histone H3.3 [K11253]
- H3F3B (105577718): histone H3.3 [K11253]
- 105586015: histone H3.3 type 2-like [K11253]
- 105598267: histone H3.3-like [K11253]
- NSD2 (105585483): histone-lysine N-methyltransferase NSD2 isoform X1 [K11424; EC 2.1.1.357]
- DOT1L (105591743): histone-lysine N-methyltransferase, H3 lysine-79 specific isoform X1 [K11427; EC 2.1.1.360]
- KDM6A (105590543): lysine-specific demethylase 6A isoform X1 [K11447; EC 1.14.11.68]
- JMJD1C (105581490): jumonji domain-containing protein 1C [K11449; EC 1.14.11.-]
- BMI1 (105583795): polycomb complex protein BMI-1 [K11459]
- SIN3A (105576152): paired amphipathic helix protein Sin3a [K11644]
- DDX5 (105590757): probable ATP-dependent RNA helicase DDX5 [K12823; EC 5.6.2.7]
- FUS (105599559): RNA-binding protein FUS isoform X1 [K13098]
- PRCC (105594536): proline-rich protein PRCC [K13105]
- EWSR1 (105575691): RNA-binding protein EWS [K13209]
- BAK1 (105593255): bcl-2 homologous antagonist/killer isoform X1 [K14021]
- NFKBIZ (105597154): NF-kappa-B inhibitor zeta [K14242]
- TAF15 (105589334): transcription initiation factor TFIID subunit 15 [K14651]
- MEN1 (105577475): menin [K14970]
- AFF1 (105576768): AF4/FMR2 family member 1 [K15184]
- MLLT3 (105584007): YEATS domain-containing protein 1/3 [K15187]
- MLLT1 (105591850): YEATS domain-containing protein 1/3 [K15187]
- CCNT1 (105580406): cyclin T [K15188]
- CCNT2 (105590341): cyclin T [K15188]
- SLC45A3 (105576450): solute carrier family 45, member 3 [K15379]
- ARNT2 (105571504): aryl hydrocarbon receptor nuclear translocator 2 [K15589]
- ETV4 (105584784): ets translocation variant 4 [K15592]
- ETV5 (105573942): ets translocation variant 5 [K15593]
- LYL1 (105601552): protein lyl-1 [K15604]
- KLF3 (105584862): krueppel-like factor 3 [K15605]
- TLX3 (105581643): T-cell leukemia homeobox protein 3 [K15607]
- PBX3 (105576274): pre-B-cell leukemia transcription factor 3 [K15610]
- LMO2 (105586786): rhombotin-2 [K15612]
- MEIS1 (105576485): homeobox protein Meis1 isoform X1 [K15613]
- SIX1 (105586707): homeobox protein SIX1 [K15614]
- SIX4 (105586710): homeobox protein SIX4 [K15615]
- EYA1 (105585257): eyes absent homolog 1 isoform X1 [K15616; EC 3.1.3.48]
- LDB1 (105581871): LIM domain-binding protein 1 [K15617]
- BCL6 (105575204): B-cell lymphoma 6 protein [K15618]
- SPINT1 (105574182): LOW QUALITY PROTEIN: kunitz-type protease inhibitor 1 [K15619]
- BAIAP3 (105573920): BAI1-associated protein 3 [K15621]
- MLF1 (105598043): myeloid leukemia factor 1 [K15622]
- SS18 (105583894): protein SSXT [K15623]
- SS18L1 (105592365): protein SSXT [K15623]
- 105590480: protein SSX5 isoform X1 [K15624]
- NUPR1 (105598760): nuclear protein 1 [K15626]
- ASPSCR1 (105588577): tether containing UBX domain for GLUT4 [K15627]
- BIRC3 (105591400): baculoviral IAP repeat-containing protein 3 isoform X1 [K16060]
- BIRC2 (105591401): baculoviral IAP repeat-containing protein 2 isoform X1 [K16060]
- HOXA10 (105595885): homrobox protein Hox-A10 [K17443]
- ID2 (105587552): DNA-binding protein inhibitor ID-2 [K17693]
- DUSP6 (105596825): dual specificity protein phosphatase 6 isoform X1 [K21946; EC 3.1.3.16, 3.1.3.48]
- HOXA9 (105595890): homeobox protein Hox-A9 [K21950]
- HOXA11 (105595880): homeobox protein Hox-A11 [K21951]
- BCL11B (105596673): B-cell lymphoma/leukemia 11B [K22046]
